Carbohydrate-active enzymes of one genome, by CAZy family (locus or protein name [GenBank protein]).
Glycoside Hydrolases (GH) in 36 proteins; GlycosylTransferases (GT) in 31 proteins; Polysaccharide Lyases (PL) in 2 proteins; Carbohydrate Esterases (CE) in 3 proteins; Carbohydrate-Binding Modules (CBM) in 5 proteins

GH1 (6): LCBD_1974 [AEA57470.1]; LCBD_2855 (GmuD) [AEA58349.1]; LCBD_1243 [AEA56740.1]; LCBD_2357 (ArB) [AEA57852.1]; LCBD_0733 [AEA56231.1]; LCBD_0512 (YckE) [AEA56011.1]
GH3 (1): LCBD_0773 [AEA56271.1]
GH4 (1): LCBD_2900 [AEA58394.1]
GH13 (6): LCBD_1122 [AEA56620.1]; LCBD_0691 (TreC) [AEA56189.1]; LCBD_1127 [AEA56625.1]; LCBD_2870 [AEA58364.1]; LCBD_2175 [AEA57671.1]; LCBD_0476 [AEA55975.1]
GH20 (1): LCBD_0284 [AEA55784.1]
GH25 (2): LCBD_0235 [AEA55735.1]; LCBD_1212 [AEA56709.1]
GH25+CBM50 (3): LCBD_1324 [AEA56821.1]; LCBD_0465 [AEA55964.1]; LCBD_0661 (fragment) [AEA56159.1]
GH29 (2): α-L-fucosidase (AlfB; A04; LCBD_2849) [AEA58343.1]; LCBD_2015 [AEA57511.1]
GH31 (1): LCBD_0474 [AEA55973.1]
GH32 (1): LCBD_2266 [AEA57761.1]
GH35 (1): LCBD_0289 [AEA55789.1]
GH36 (1): LCBD_2237 [AEA57733.1]
GH38 (1): LCBD_2858 [AEA58352.1]
GH65 (1): LCBD_1124 [AEA56622.1]
GH73 (1): LCBD_1257 [AEA56754.1]
GH88 (1): LCBD_2884 [AEA58378.1]
GH125 (1): LCBD_2857 [AEA58351.1]
GH136 (1): LCBD_2876 [AEA58370.1]
GH170 (2): LCBD_3038 [AEA58528.1]; LCBD_2233 [AEA57729.1]
GT2 (12): LCBD_0231 [AEA55731.1]; LCBD_0249 [AEA55749.1]; LCBD_0232 [AEA55732.1]; LCBD_1229 [AEA56726.1]; LCBD_0237 [AEA55737.1]; LCBD_0783 [AEA56281.1]; LCBD_0233 [AEA55733.1]; LCBD_2894 [AEA58388.1]; LCBD_2206 [AEA57702.1]; LCBD_1250 [AEA56747.1]; LCBD_2202 [AEA57698.1]; LCBD_0730 (fragment) [AEA56228.1]
GT4 (8): LCBD_2208 [AEA57704.1]; LCBD_0986 [AEA56484.1]; LCBD_0987 [AEA56485.1]; LCBD_0914 [AEA56412.1]; LCBD_3082 [AEA58571.1]; LCBD_0913 [AEA56411.1]; LCBD_2207 [AEA57703.1]; LCBD_1332 [AEA56829.1]
GT5 (1): LCBD_2177 [AEA57673.1]
GT8 (2): LCBD_1182 [AEA56680.1]; LCBD_1181 [AEA56679.1]
GT28 (1): LCBD_1479 [AEA56976.1]
GT32 (1): LCBD_0234 [AEA55734.1]
GT35 (1): LCBD_2176 (GlgP) [AEA57672.1]
GT51 (3): LCBD_1685 [AEA57181.1]; LCBD_1922 (Pbp2A) [AEA57418.1]; LCBD_0888 (fragment) [AEA56386.1]
GT119 (2): LCBD_1521 [AEA57018.1]; LCBD_1373 (FtsW) [AEA56870.1]
PL8 (1): LCBD_2903 [AEA58397.1]
PL12 (1): LCBD_2878 [AEA58372.1]
CE4 (1): LCBD_2147 [AEA57643.1]
CE9 (2): LCBD_0288 (NagA) [AEA55788.1]; LCBD_2005 [AEA57501.1]
CBM34+GH13 (1): LCBD_1123 [AEA56621.1]
CBM48+GH13 (1): LCBD_2180 (GlgB) [AEA57676.1]

This is Lacticaseibacillus casei BD-II.